Chorismate biosynthesis in Aspergillus brasiliensis CBS 101740

Class: Metabolic intermediate biosynthesis. Proteins placed by automatic annotation (unreviewed entries).

Sub-pathway: chorismate from D-erythrose 4-phosphate and phosphoenolpyruvate
Step 1 of 7: 3-deoxy-7-phosphoheptulonate synthase (EC 2.5.1.54). Genes: ASPBRDRAFT_126798 (A0A1L9UHI5)
  D-erythrose 4-phosphate + phosphoenolpyruvate + H2O = 7-phospho-2-dehydro-3-deoxy-D-arabino-heptonate + phosphate [RHEA:14717]
Step 6 of 7: 3-phosphoshikimate 1-carboxyvinyltransferase (EC 2.5.1.19); 3-dehydroquinate synthase (EC 4.2.3.4); 3-dehydroquinate dehydratase (EC 4.2.1.10); shikimate dehydrogenase (NADP(+)) (EC 1.1.1.25); shikimate kinase (EC 2.7.1.71). Genes: ASPBRDRAFT_506980 (A0A1L9UP61)
  3-phosphoshikimate + phosphoenolpyruvate = 5-O-(1-carboxyvinyl)-3-phosphoshikimate + phosphate [RHEA:21256]
  7-phospho-2-dehydro-3-deoxy-D-arabino-heptonate = 3-dehydroquinate + phosphate [RHEA:21968]
  3-dehydroquinate = 3-dehydroshikimate + H2O [RHEA:21096]
  shikimate + NADP(+) = 3-dehydroshikimate + NADPH + H(+) [RHEA:17737]
  shikimate + ATP = 3-phosphoshikimate + ADP + H(+) [RHEA:13121]
Step 7 of 7: chorismate synthase (EC 4.2.3.5). Genes: ASPBRDRAFT_44967 (A0A1L9UGC2)
  5-O-(1-carboxyvinyl)-3-phosphoshikimate = chorismate + phosphate [RHEA:21020]

Not placed at a step:
Other members. Genes: ASPBRDRAFT_59242 (A0A1L9U6F4)
